camalexin biosynthesis

Organism: Zea mays B73
Source: MaizeGDB_E2P2_B73 E2P2 pathway table (computationally predicted pathway/genome database)

Steps:
1. L-tryptophan + dioxygen + NADPH => N-hydroxy-L-tryptophan + NADP+ + H2O (RXN-12061)
   no enzyme is linked to this step in the database
2. N-hydroxy-L-tryptophan + dioxygen + NADPH + H+ => N,N-dihydroxy-L-tryptophan + NADP+ + H2O (RXN-12062)
   no enzyme is linked to this step in the database
3. H+ + N,N-dihydroxy-L-tryptophan => (E)-indol-3-ylacetaldoxime + CO2 + H2O (RXN-12063; spontaneous)
4. (E)-indol-3-ylacetaldoxime => (indole-3-yl)acetonitrile + H2O (EC 4.99.1.6; RXN-1403)
   no enzyme is linked to this step in the database
5. (indole-3-yl)acetonitrile + glutathione + an oxidized electron carrier => 2-(glutathione-S-yl)-2-(1H-indol-3-yl)-acetonitrile + a reduced two electron carrier (EC 2.5.1; RXN-11663)
   enzyme: enzyme, encoded by Zm00001eb002780, Zm00001eb002790, Zm00001eb002800, Zm00001eb002810, Zm00001eb002950, Zm00001eb021590, Zm00001eb021600, Zm00001eb021610, Zm00001eb021620, Zm00001eb021630, Zm00001eb021640, Zm00001eb021650, Zm00001eb021690, Zm00001eb021710, Zm00001eb022480, Zm00001eb022490, Zm00001eb022540, Zm00001eb022550, Zm00001eb022570, Zm00001eb037850, Zm00001eb048110, Zm00001eb051850, Zm00001eb054680, Zm00001eb058380, Zm00001eb059930, Zm00001eb065360, Zm00001eb073070, Zm00001eb081080, Zm00001eb082540, Zm00001eb085790, Zm00001eb109050, Zm00001eb111240, Zm00001eb114250, Zm00001eb117440, Zm00001eb122760, Zm00001eb128510, Zm00001eb138070, Zm00001eb138300, Zm00001eb139950, Zm00001eb141010, Zm00001eb141020, Zm00001eb141030, Zm00001eb141040, Zm00001eb141050, Zm00001eb141060, Zm00001eb141080, Zm00001eb142220, Zm00001eb151180, Zm00001eb152160, Zm00001eb153420, Zm00001eb156100, Zm00001eb156130, Zm00001eb156150, Zm00001eb156190, Zm00001eb157930, Zm00001eb162390, Zm00001eb167510, Zm00001eb167560, Zm00001eb170030, Zm00001eb170680, Zm00001eb173570, Zm00001eb183030, Zm00001eb199990, Zm00001eb205160, Zm00001eb218700, Zm00001eb219470, Zm00001eb227140, Zm00001eb240090, Zm00001eb244170, Zm00001eb244750, Zm00001eb256380, Zm00001eb256860, Zm00001eb256870, Zm00001eb266260, Zm00001eb266670, Zm00001eb277280, Zm00001eb277320, Zm00001eb279790, Zm00001eb281220, Zm00001eb288100, Zm00001eb300120, Zm00001eb315490, Zm00001eb321220, Zm00001eb334530, Zm00001eb345750, Zm00001eb350880, Zm00001eb354260, Zm00001eb355550, Zm00001eb356600, Zm00001eb359940, Zm00001eb370330, Zm00001eb382470, Zm00001eb385150, Zm00001eb402630, Zm00001eb402640, Zm00001eb404560, Zm00001eb404570, Zm00001eb404580, Zm00001eb404590, Zm00001eb408810, Zm00001eb411190, Zm00001eb418060, Zm00001eb419190
6. 2-(glutathione-S-yl)-2-(1H-indol-3-yl)-acetonitrile + H2O => 2-(glycylcystein-S-yl)-2-(1H-indol-3-yl)-acetonitrile + L-glutamate (EC 3.4.19; RXN-11664)
   enzyme: enzyme, encoded by Zm00001eb053340, Zm00001eb099790, Zm00001eb206620, Zm00001eb217220
7. 2-(glycylcystein-S-yl)-2-(1H-indol-3-yl)-acetonitrile + H2O => 2-(cystein-S-yl)-2-(1H-indol-3-yl)-acetonitrile + glycine (EC 3.4.17; RXN-11665)
   no enzyme is linked to this step in the database
8. 2-(cystein-S-yl)-2-(1H-indol-3-yl)-acetonitrile + NADP+ => dihydrocamalexate + hydrogen cyanide + NADPH + 2 H+ (RXN-11666)
   no enzyme is linked to this step in the database
9. dihydrocamalexate + NADP+ + H+ => camalexin + CO2 + NADPH + H+ (RXN-8275)
   no enzyme is linked to this step in the database

Genes (107): Zm00001eb002780, Zm00001eb002790, Zm00001eb002800, Zm00001eb002810, Zm00001eb002950, Zm00001eb021590, Zm00001eb021600, Zm00001eb021610, Zm00001eb021620, Zm00001eb021630, Zm00001eb021640, Zm00001eb021650, Zm00001eb021690, Zm00001eb021710, Zm00001eb022480, Zm00001eb022490, Zm00001eb022540, Zm00001eb022550, Zm00001eb022570, Zm00001eb037850, Zm00001eb048110, Zm00001eb051850, Zm00001eb054680, Zm00001eb058380, Zm00001eb059930, Zm00001eb065360, Zm00001eb073070, Zm00001eb081080, Zm00001eb082540, Zm00001eb085790, Zm00001eb109050, Zm00001eb111240, Zm00001eb114250, Zm00001eb117440, Zm00001eb122760, Zm00001eb128510, Zm00001eb138070, Zm00001eb138300, Zm00001eb139950, Zm00001eb141010, Zm00001eb141020, Zm00001eb141030, Zm00001eb141040, Zm00001eb141050, Zm00001eb141060, Zm00001eb141080, Zm00001eb142220, Zm00001eb151180, Zm00001eb152160, Zm00001eb153420, Zm00001eb156100, Zm00001eb156130, Zm00001eb156150, Zm00001eb156190, Zm00001eb157930, Zm00001eb162390, Zm00001eb167510, Zm00001eb167560, Zm00001eb170030, Zm00001eb170680, Zm00001eb173570, Zm00001eb183030, Zm00001eb199990, Zm00001eb205160, Zm00001eb218700, Zm00001eb219470, Zm00001eb227140, Zm00001eb240090, Zm00001eb244170, Zm00001eb244750, Zm00001eb256380, Zm00001eb256860, Zm00001eb256870, dhar3, Zm00001eb266670, Zm00001eb277280, Zm00001eb277320, dhar4, Zm00001eb281220, Zm00001eb288100, Zm00001eb300120, Zm00001eb315490, Zm00001eb321220, Zm00001eb334530, Zm00001eb345750, Zm00001eb350880, Zm00001eb354260, dhar2, Zm00001eb356600, Zm00001eb359940, Zm00001eb370330, Zm00001eb382470, Zm00001eb385150, Zm00001eb402630, Zm00001eb402640, Zm00001eb404560, Zm00001eb404570, Zm00001eb404580, Zm00001eb404590, Zm00001eb408810, Zm00001eb411190, Zm00001eb418060, Zm00001eb419190, Zm00001eb053340, Zm00001eb099790, Zm00001eb206620, Zm00001eb217220

Identifier: CAMALEXIN-SYN
Pathway class: Indole Phytoalexin Biosynthesis
Evidence in the reference record: experimental
References: PMID 15148388, 9046593, 16766671, 17073786

Summary (from the reference record of this pathway):
Camalexin is the main phytoalexin in Arabidopsis. It is involved in plant defense and has cancer-preventive property. The accumulation of camalexin in Arabidopsis is induced by a variety of microorganisms including bacteria, fungi and oomycetes. Camalexin was previously proposed to be derived from indole-3-carboxaldehyde, independent of tryptophan. Recently, genetic evidence showed that camalexin is directly derived from tryptophan via indole-3-acetaldoxime, a branch point metabolite that also leads to the biosynthesis of secondary metabolites glucosinolates (glucosinolate biosynthesis from tryptophan) and the plant hormone IAA (IAA biosynthesis I). Double-mutants of CYP79B2 and CYP79B3 were devoid of camalexin [PMID 15148388]. Indole-3-acetaldoxime is consequently converted to indole-3-acetonitrile (IAN) by CYP71A13 [PMID 17573535]. In vivo feeding experiments suggested that the thiazole ring of camalexin is derived from cysteine [PMID 9046593]. The exact steps of the thiazole ring formation remained elusive until recently. In a metabolomics study, the IAN conjugate Cys(IAN) was found to be an intermediate of camalexin biosynthesis. The formation of Cys(IAN) possibly proceeds via intermediates γGluCYs(IAN)Gly and γGluCYs(IAN). Accumulation of these three compounds was detected in CYP71B15 mutants in an in vivo feeding experiment [PMID 19567707]. CYP71B15 was previously shown to catalyze the last step of camalexin biosynthesis, converting dihydrocamalexin (DHCA) to camalexin. CYP71B15 is a novel plant enzyme in that it is the only known cytochrome P450 in plants results in simultaneous decarboxylation and introduction of a C-C double bond [PMID 16766671]. More interestingly, CYP71B15 is recently found a multifunctional enzyme that also catalyzes the NADPH-dependent conversions of Cys(IAN) to DHCA [PMID 19567706]. During the conversion of one molecule Cys(IAN) to DHCA, one molecule of cyanide is released. In planta accumulation of cyanide may shut down the CYP P450 catalyzed camalexin biosynthesis process and thus cyanide is possibly detoxified via the cyanide detoxification pathway (cyanide detoxification). The biosynthetic pathway is coordinately induced, strictly localized to the site of pathogen infection [PMID 17073786].
